A KEGG organism pathway
Organism: Corynebacterium rouxii (Prokaryotes > Bacteria > Actinomycetota > Corynebacterium)
Genes are placed on KEGG's reference pathway by orthology. The organism may not use every step.
Only part of this genome's gene assignments is listed here.

## Reaction sequence 1
1) UDP => dUDP. dUDP + Thioredoxin disulfide + H2O <=> Thioredoxin + UDP (R02018, EC 1.17.4.1). Catalysed by ribonucleoside-diphosphate reductase alpha chain: FRC0190_01898; ribonucleoside-diphosphate reductase beta chain: FRC0190_01896, FRC0190_01976.
2) dUDP <=> dUTP. ATP + dUDP <=> ADP + dUTP (R02331, EC 2.7.4.6). Catalysed by nucleoside-diphosphate kinase: FRC0190_01807.
3) dUTP => dUMP. dUTP + H2O <=> dUMP + Diphosphate (R02100, EC 3.6.1.23). Catalysed by dUTP diphosphatase: FRC0190_01436.
4) dUMP => dTMP. dUMP + 5,10-Methylenetetrahydrofolate <=> Dihydrofolate + dTMP (R02101, EC 2.1.1.45). Catalysed by thymidylate synthase: FRC0190_00788. Alternatively: 5,10-Methylenetetrahydrofolate + dUMP + NADPH + H+ <=> Tetrahydrofolate + dTMP + NADP+ (R06613, EC 2.1.1.148). Catalysed by thymidylate synthase (FAD): FRC0190_01501.
5) dTMP => dTDP. ATP + dTMP <=> ADP + dTDP (R02094, EC 2.7.4.9). Catalysed by dTMP kinase: FRC0190_00690.
6) dTDP <=> dTTP. ATP + dTDP <=> ADP + dTTP (R02093, EC 2.7.4.6). Catalysed by nucleoside-diphosphate kinase: FRC0190_01807.

## Reaction sequence 2
1) ADP => dADP. dADP + Thioredoxin disulfide + H2O <=> Thioredoxin + ADP (R02017, EC 1.17.4.1). Catalysed by ribonucleoside-diphosphate reductase alpha chain: FRC0190_01898; ribonucleoside-diphosphate reductase beta chain: FRC0190_01896, FRC0190_01976.
2) dADP => dATP. ATP + dADP <=> ADP + dATP (R01137, EC 2.7.4.6). Catalysed by nucleoside-diphosphate kinase: FRC0190_01807.
3) New starting compound: GDP => dGDP. dGDP + Thioredoxin disulfide + H2O <=> GDP + Thioredoxin (R02019, EC 1.17.4.1). Catalysed by ribonucleoside-diphosphate reductase alpha chain: FRC0190_01898; ribonucleoside-diphosphate reductase beta chain: FRC0190_01896, FRC0190_01976.
4) dGDP => dGTP. ATP + dGDP <=> ADP + dGTP (R01857, EC 2.7.4.6). Catalysed by nucleoside-diphosphate kinase: FRC0190_01807.
5) New starting compound: CDP => dCDP. dCDP + Thioredoxin disulfide + H2O <=> Thioredoxin + CDP (R02024, EC 1.17.4.1). Catalysed by ribonucleoside-diphosphate reductase alpha chain: FRC0190_01898; ribonucleoside-diphosphate reductase beta chain: FRC0190_01896, FRC0190_01976.
6) dCDP <=> dCTP. ATP + dCDP <=> ADP + dCTP (R02326, EC 2.7.4.6). Catalysed by nucleoside-diphosphate kinase: FRC0190_01807.
7) New starting compound: UDP => dUDP. Reaction R02018 (FRC0190_01898, FRC0190_01896, FRC0190_01976), as in step 1 of reaction sequence 1.
8) dUDP <=> dUTP. Reaction R02331 (FRC0190_01807), as in step 2 of reaction sequence 1.

## Reaction sequence 3
1) L-Glutamine => Carbamoyl phosphate. 2 ATP + L-Glutamine + HCO3- + H2O <=> 2 ADP + Orthophosphate + L-Glutamate + Carbamoyl phosphate (R00575, EC 6.3.5.5). Catalysed by carbamoyl-phosphate synthase large subunit: carB (FRC0190_01366); carbamoyl-phosphate synthase small subunit: FRC0190_01367.
2) Carbamoyl phosphate => N-Carbamoyl-L-aspartate. Carbamoyl phosphate + L-Aspartate <=> Orthophosphate + N-Carbamoyl-L-aspartate (R01397, EC 2.1.3.2). Catalysed by aspartate carbamoyltransferase catalytic subunit: FRC0190_01369.
3) N-Carbamoyl-L-aspartate <=> (S)-Dihydroorotate. (S)-Dihydroorotate + H2O <=> N-Carbamoyl-L-aspartate (R01993, EC 3.5.2.3). Catalysed by dihydroorotase: pyrC (FRC0190_01368).
4) (S)-Dihydroorotate <=> Orotate. (S)-Dihydroorotate + Quinone <=> Orotate + Hydroquinone (R01868, EC 1.3.5.2). Catalysed by dihydroorotate dehydrogenase: FRC0190_01239.
5) Orotate + 5-Phospho-alpha-D-ribose 1-diphosphate <=> Orotidine 5'-phosphate. Orotidine 5'-phosphate + Diphosphate <=> Orotate + 5-Phospho-alpha-D-ribose 1-diphosphate (R01870, EC 2.4.2.10). Catalysed by orotate phosphoribosyltransferase: FRC0190_02129.
6) Orotidine 5'-phosphate => UMP. Orotidine 5'-phosphate <=> UMP + CO2 (R00965, EC 4.1.1.23). Catalysed by orotidine-5'-phosphate decarboxylase: FRC0190_01365.

## Reaction sequence 4 (genes listed for only part of it)
1) UMP <=> UDP. ATP + UMP <=> ADP + UDP (R00158, EC 2.7.4.22). Catalysed by uridylate kinase: FRC0190_01542.
2) UDP <=> UTP. ATP + UDP <=> ADP + UTP (R00156, EC 2.7.4.6). Catalysed by nucleoside-diphosphate kinase: FRC0190_01807.
3) UTP => CTP. Reaction R00571 or R00573.
4) CTP <=> CDP. ATP + CDP <=> ADP + CTP (R00570, EC 2.7.4.6). Catalysed by nucleoside-diphosphate kinase: FRC0190_01807.

## Further reactions
* Uracil => UMP. UMP + Diphosphate <=> Uracil + 5-Phospho-alpha-D-ribose 1-diphosphate (R00966, EC 2.4.2.9). Catalysed by uracil phosphoribosyltransferase: FRC0190_00650; pyrimidine operon attenuation protein / uracil phosphoribosyltransferase: FRC0190_01370.
* UMP => Uridine. UMP + H2O <=> Uridine + Orthophosphate (R00963, EC 3.1.3.5). Catalysed by 5'-nucleotidase: FRC0190_01716.
* Uridine => Uracil. Uridine + H2O <=> Uracil + D-Ribose (R01080, EC 3.2.2.3). Catalysed by inosine/uridine nucleosidase: rihB (FRC0190_01780).
* dUMP => dUDP. ATP + dUMP <=> ADP + dUDP (R02098, EC 2.7.4.9). Catalysed by dTMP kinase: FRC0190_00690.
* dUMP => Deoxyuridine. dUMP + H2O <=> Deoxyuridine + Orthophosphate (R02102, EC 3.1.3.5). Catalysed by 5'-nucleotidase: FRC0190_01716.
* Deoxyuridine <=> Uracil. Deoxyuridine + Orthophosphate <=> Uracil + 2-Deoxy-D-ribose 1-phosphate (R02484, EC 2.4.2.4). Catalysed by thymidine phosphorylase: FRC0190_02020.
* dTMP => Thymidine. dTMP + H2O <=> Thymidine + Orthophosphate (R01569, EC 3.1.3.5). Catalysed by 5'-nucleotidase: FRC0190_01716.
* Thymidine <=> Thymine + 2-Deoxy-D-ribose 1-phosphate. Thymidine + Orthophosphate <=> Thymine + 2-Deoxy-D-ribose 1-phosphate (R01570, EC 2.4.2.4). Catalysed by thymidine phosphorylase: FRC0190_02020.
* UTP => dUTP. UTP + Formate <=> dUTP + CO2 + H2O (R11635, EC 1.1.98.6). Catalysed by ribonucleoside-triphosphate reductase (formate): FRC0190_00483.
* CMP => Cytidine. CMP + H2O <=> Cytidine + Orthophosphate (R00511, EC 3.1.3.5). Catalysed by 5'-nucleotidase: FRC0190_01716.
* CMP <=> CDP. ATP + CMP <=> ADP + CDP (R00512, EC 2.7.4.25). Catalysed by CMP/dCMP kinase: FRC0190_01172.
* dCMP => Deoxycytidine. dCMP + H2O <=> Deoxycytidine + Orthophosphate (R01664, EC 3.1.3.5). Catalysed by 5'-nucleotidase: FRC0190_01716.
* dCMP <=> dCDP. ATP + dCMP <=> ADP + dCDP (R01665, EC 2.7.4.25). Catalysed by CMP/dCMP kinase: FRC0190_01172.
* 2'-Deoxy-5-hydroxymethylcytidine-5'-diphosphate => 2'-Deoxy-5-hydroxymethylcytidine-5'-triphosphate. 2'-Deoxy-5-hydroxymethylcytidine-5'-diphosphate + ATP <=> 2'-Deoxy-5-hydroxymethylcytidine-5'-triphosphate + ADP (R00139, EC 2.7.4.6). Catalysed by nucleoside-diphosphate kinase: FRC0190_01807.
* Deoxycytidine => Deoxyuridine. Deoxycytidine + H2O <=> Deoxyuridine + Ammonia (R02485, EC 3.5.4.5). Catalysed by cytidine deaminase: FRC0190_02021.
* dCTP => dUTP. dCTP + H2O <=> dUTP + Ammonia (R02325, EC 3.5.4.13). Catalysed by dCTP deaminase: FRC0190_02191.
* Cytidine => Uridine. Cytidine + H2O <=> Uridine + Ammonia (R01878, EC 3.5.4.5). Catalysed by cytidine deaminase: FRC0190_02021.
* CTP => dCTP. CTP + Formate <=> dCTP + CO2 + H2O (R11636, EC 1.1.98.6). Catalysed by ribonucleoside-triphosphate reductase (formate): FRC0190_00483.

The pathway described above: Pyrimidine metabolism - Corynebacterium rouxii
KEGG pathway crf00240
Class: Metabolism > Nucleotide metabolism

## Modules complete in this genome
* Deoxyribonucleotide biosynthesis, ADP/GDP/CDP/UDP => dATP/dGTP/dCTP/dUTP (M00053)
* Pyrimidine deoxyribonucleotide biosynthesis, UDP => dTTP (M00938)
